One subsystem of Path2Models BMID000000141575, a genome-scale metabolic model of Drosophila mojavensis: 21 reactions and 51 genes.
The model assigns no subsystems; reactions are grouped by the KEGG pathway of their KEGG reaction, so a group may be only a fragment of its pathway. Arrows are two-way because the pipeline did not curate directions.

- H(+) + 6-O-phosphono-D-glucono-1,5-lactone + NADPH <=> NADP(+) + beta-D-glucose 6-phosphate(2-) in the intracellular. D-glucose-6-phosphate:NADP+ 1-oxidoreductase (EC 1.1.1.49), encoded by Zw or LOC6582888.
- CO(2) + D-ribulose 5-phosphate(2-) + NADPH <=> 6-phosphonatooxy-D-gluconate + NADP(+) in the intracellular. 6-phospho-D-gluconate:NADP+ 2-oxidoreductase (decarboxylating) (EC 1.1.1.-, 1.1.1.44), encoded by Pgd.
- CO(2) + 2-oxoglutarate + NADPH <=> NADP(+) + isocitrate(3-) in the intracellular. Isocitrate:NADP+ oxidoreductase (decarboxylating) (EC 1.1.1.42), encoded by Idh or LOC6583207 or Idh3a or LOC6579874 or Idh3b or Idh3g.
- H(+) + trypanothione disulfide(1+) + NADPH <=> trypanothione(1+) + NADP(+) in the intracellular. trypanathione:NADP+ oxidoreductase (EC 1.8.1.12), encoded by RnrL or RnrS.
- H2O + 2'-deoxyribonucleoside diphosphate + trypanothione disulfide(1+) <=> trypanothione(1+) + ribonucleoside diphosphate in the intracellular. 2'-deoxyribonucleoside-diphosphate:trypanothione-disulfide 2'-oxidoreductase (EC 1.17.4.1), encoded by RnrL or RnrS.
- H2O + trypanothione disulfide(1+) + a primary alcohol <=> trypanothione(1+) + alkyl hydroperoxide in the intracellular. trypanothione:hydroperoxide oxidoreductase (EC 1.11.1.15), encoded by RnrL or RnrS.
- H2O + 2'-deoxyribonucleoside diphosphate + Tryparedoxin disulfide <=> ribonucleoside diphosphate + Tryparedoxin in the intracellular. 2'-deoxyribonucleoside-diphosphate:tryparedoxin-disulfide 2'-oxidoreductase (EC 1.17.4.1), encoded by RnrL or RnrS.
- H(+) + 5'-S-methyl-5'-thioadenosine + spermine(4+) <=> spermidine(3+) + S-adenosylmethioninaminium in the intracellular. S-adenosylmethioninamine:spermidine 3-aminopropyltransferase (EC 2.5.1.16, 2.5.1.22), encoded by Sms or SpdS.
- H(+) + spermidine(3+) + 5'-S-methyl-5'-thioadenosine <=> putrescine + S-adenosylmethioninaminium in the intracellular. S-adenosylmethioninamine:putrescine 3-aminopropyltransferase (EC 2.5.1.16), encoded by SpdS.
- H(+) + 5'-S-methyl-5'-thioadenosine + aminopropylcadaverine <=> S-adenosylmethioninaminium + cadaverine in the intracellular. S-adenosylmethioninamine:cadaverine 3-aminopropyltransferase (EC 2.5.1.16), encoded by SpdS.
- H(+) + L-ornithinium(1+) <=> putrescine + CO(2) in the intracellular. L-ornithine carboxy-lyase (putrescine-forming) (EC 4.1.1.17), encoded by Odc1.
- H2O + R-S-Glutathione <=> H(+) + R-S-Cysteinylglycine + L-glutamate in the intracellular. (5-Glutamyl)-peptide:amino-acid 5-glutamyltransferase (EC 2.3.2.2), encoded by LOC6584183 or LOC6584438 or LOC6585471.
- H2O + R-S-Cysteinylglycine <=> S-alkyl-L-cysteine + glycine in the intracellular. R04951 (EC 3.4.11.1, 3.4.11.2, 3.4.11.23, 3.4.13.-), encoded by SP1029 or superdeath or Dmoj_GI24288 or Dip-B or LOC6581660 or LOC6581661.
- H(+) + glutathione + ADP + phosphate <=> glycine + ATP + L-gamma-glutamyl-L-cysteinate(1-) in the intracellular. gamma-L-glutamyl-L-cysteine:glycine ligase (ADP-forming) (EC 6.3.2.3), encoded by LOC6585385.
- H(+) + L-gamma-glutamyl-L-cysteinate(1-) + ADP + phosphate <=> ATP + L-cysteine zwitterion + L-glutamate in the intracellular. L-glutamate:L-cysteine gamma-ligase (ADP-forming) (EC 6.3.2.2), encoded by Gclc or Gclm.
- H2O + L-cysteinylglycine <=> glycine + L-cysteine zwitterion in the intracellular. L-cysteinylglycine dipeptidase (EC 3.4.11.1, 3.4.11.2, 3.4.11.23, 3.4.13.-, 3.4.13.18, 3.4.13.3), encoded by SP1029 or superdeath or Dmoj_GI24288 or Dip-B or LOC6581660 or LOC6581661.
- H2O + glutathione <=> L-cysteinylglycine + L-glutamate in the intracellular. glutathione gamma-glutamylaminopeptidase (EC 2.3.2.2, 3.4.11.4, 3.4.19.13), encoded by LOC6584183 or LOC6584438 or LOC6585471.
- H(+) + an L-amino acid + glutathione <=> 5-L-glutamyl amino acid + L-cysteinylglycine in the intracellular. glutathione:L-amino-acid 5-glutamyltransferase (EC 2.3.2.2), encoded by LOC6584183 or LOC6584438 or LOC6585471.
- 2 H2O + ATP + 5-oxo-L-prolinate <=> H(+) + ADP + L-glutamate + phosphate in the intracellular. 5-oxo-L-proline amidohydrolase (ATP-hydrolysing) (EC 3.5.2.9), encoded by LOC6580539.
- hexyl group + R-S-Glutathione <=> glutathione + RX in the intracellular. RX:glutathione R-transferase (EC 2.5.1.18), encoded by GstO3 or LOC6582461 or GstT4 or GstT3 or Mgstl or LOC6586478 or LOC6586477 or GstT1 or GstE10 or GstE12 or GstE13 or GstE14 or LOC6578915 or LOC6578916 or LOC6578917 or GstE9 or GstE11 or LOC6574711 or Dmoj_GI22356 or LOC6573114 or GstD11 or LOC6573115 or gfzf.
- hydrogen peroxide + 2 glutathione <=> glutathione disulfide(2-) + 2 H2O in the intracellular. glutathione:hydrogen-peroxide oxidoreductase (EC 1.11.1.9), encoded by Gtpx.

Subsystem: Glutathione metabolism